Gut microbiome atlas model msp_0702: Pantothenate and CoA biosynthesis
Organism: unclassified Barnesiellaceae (metagenomic species pangenome msp_0702)
10 reactions.
The model file names no subsystems; reactions are grouped by the subsystem or pathway that their identifiers have in BiGG, VMH, KEGG or MetaCyc, so a group may be only a fragment of its pathway.

1. 2,3-Dihydroxy-3-methylbutanoate hydro-lyase (rxn00898), EC 4.2.1.9
   2,3-Dihydroxy-isovalerate -> H2O + 3-Methyl-2-oxobutanoate  (cytosol)

2. 5,10-Methylenetetrahydrofolate:3-methyl-2-oxobutanoate (rxn00912), EC 2.1.2.11
   H2O + 3-Methyl-2-oxobutanoate + 5-10-Methylenetetrahydrofolate <-> Tetrahydrofolate + 2-Dehydropantoate  (cytosol)

3. ATP:pantothenate 4'-phosphotransferase (rxn02128), EC 2.7.1.33, 2.7.1.34
   ATP + Pantetheine -> ADP + Phosphopantetheine  (cytosol)

4. ATP:pantetheine-4'-phosphate adenylyltransferase (rxn02175), EC 2.7.7.3
   ATP + Phosphopantetheine <-> PPi + Dephospho-CoA  (cytosol)

5. ATP:dephospho-CoA 3'-phosphotransferase (rxn00100), EC 2.7.1.24
   ATP + Dephospho-CoA -> ADP + CoA  (cytosol)

6. ATP:pantothenate 4'-phosphotransferase (rxn03047), EC 2.7.1.33
   ATP + N-Pantothenoylcysteine <-> ADP + (R)-4'-Phosphopantothenoyl-L-cysteine  (cytosol)

7. N-[(R)-4'-Phosphopantothenoyl]-L-cysteine carboxy-lyase (rxn02341), EC 4.1.1.36
   H+ + (R)-4'-Phosphopantothenoyl-L-cysteine -> CO2 + Phosphopantetheine  (cytosol)

8. CoA:apo-[acyl-carrier-protein] pantetheinephosphotransferase (rxn06023), EC 2.7.8.7
   CoA + apo-ACP -> Adenosine 3-5-bisphosphate + ACP  (cytosol)

9. ATP:pantothenate 4'-phosphotransferase (rxn12510), EC 2.7.1.33
   ATP + PAN -> ADP + 4-phosphopantothenate  (cytosol)

10. phosphopantothenate-cysteine ligase (rxn09177), EC 6.3.2.5
   CTP + L-Cysteine + 4-phosphopantothenate -> PPi + CMP + (R)-4'-Phosphopantothenoyl-L-cysteine  (cytosol)